DUMP biosynthesis in Lentinus tigrinus ALCF2SS1-6

Class: Pyrimidine metabolism. Proteins placed by automatic annotation (unreviewed entries).

Sub-pathway: dUMP from dCTP (dUTP route)
Step 2 of 2: dUTP diphosphatase (EC 3.6.1.23). Genes: L227DRAFT_1625 (A0A5C2SUI9)
  dUTP + H2O = dUMP + diphosphate + H(+) [RHEA:10248]
